Lipopolysaccharide biosynthesis in Alistipes communis

Class: Bacterial outer membrane biogenesis. Proteins placed by automatic annotation (unreviewed entries).

Member: 3-deoxy-8-phosphooctulonate synthase (EC 2.5.1.55). Genes: kdsA (A5CBH24_01660, A0A3D2BF13)
  D-arabinose 5-phosphate + phosphoenolpyruvate + H2O = 3-deoxy-alpha-D-manno-2-octulosonate-8-phosphate + phosphate [RHEA:14053]
